A KEGG organism pathway
Organism: Candidatus Thiocaldithrix dubininis (Prokaryotes > Bacteria > other Gammaproteobacteria > Thiocaldithrix)
Projected from a reference pathway through KEGG orthologs, so not all of it need apply to this organism.

## Interactions and regulation (reference wiring, genes placed by orthology)
Key: -> activation, -| inhibition, => induced expression, =| repressed expression, --- binding, -+- dissociation, ..> indirect effect, -/- lost interaction, ... state change.
beta-Lactam antibiotics -| QJT80_11680 [mrcA]; mrdA; QJT80_01575 [ftsI]; the complex of QJT80_01800 [acrB] group (QJT80_01800 [acrB], QJT80_09255 [acrB], QJT80_09735 [acrB], QJT80_11600 [acrB], QJT80_14235 [acrB]) + QJT80_01795 [acrA] group (QJT80_01795 [acrA], QJT80_09740 [acrA], QJT80_11605 [acrA], QJT80_14240 [acrA]) + QJT80_14670 [tolC]
beta-Lactam antibiotics -> QJT80_00935 [ampG] (indirect effect)
QJT80_00935 [ampG] -> nagZ (indirect effect)

## Genes
QJT80_00935: MFS transporter [K08218]
nagZ (QJT80_09380): beta-N-acetylhexosaminidase [K01207; EC 3.2.1.52]
QJT80_01795: efflux RND transporter periplasmic adaptor subunit [K03585]
QJT80_09740: efflux RND transporter periplasmic adaptor subunit [K03585]
QJT80_11605: efflux RND transporter periplasmic adaptor subunit [K03585]
QJT80_14240: efflux RND transporter periplasmic adaptor subunit [K03585]
QJT80_01800: efflux RND transporter permease subunit [K18138]
QJT80_09255: efflux RND transporter permease subunit [K18138]
QJT80_09735: efflux RND transporter permease subunit [K18138]
QJT80_11600: efflux RND transporter permease subunit [K18138]
QJT80_14235: efflux RND transporter permease subunit [K18138]
QJT80_14670: TolC family outer membrane protein [K12340]
QJT80_11680: penicillin-binding protein 1A [K05366; EC 2.4.99.28, 3.4.16.4]
mrdA (QJT80_14830): penicillin-binding protein 2 [K05515; EC 3.4.16.4]
QJT80_01575: penicillin-binding protein 2 [K03587; EC 3.4.16.4]

This pathway is beta-Lactam resistance - Candidatus Thiocaldithrix dubininis.
KEGG pathway tdu01501
Class: Human Diseases > Drug resistance: antimicrobial
